Coenzyme metabolism > phylloquinone biosynthesis > isochorismate synthase (ICS)
Brachypodium distachyon, MapMan bin assignment (PLAZA 5.0)

Identifier: 7.14.2
Parent bin: Coenzyme metabolism > phylloquinone biosynthesis

Genes assigned to this bin (1):
- LOC100833004 (isochorismate synthase 1, chloroplastic)
